Phospholipid metabolism in Corynebacterium choanae

Class: Lipid metabolism. Proteins placed by automatic annotation (unreviewed entries).

Other members. Genes: pgsA2 (CCHOA_07005, A0A3G6J7P2)
